Heme O biosynthesis in Roseibium aggregatum

Class: Porphyrin-containing compound metabolism. Proteins placed by automatic annotation (unreviewed entries).

Sub-pathway: heme O from protoheme
Step 1 of 1: heme o synthase (EC 2.5.1.141). Genes: ctaB (LAL4801_03388, A0A0M6Y7G1)
  heme b + (2E,6E)-farnesyl diphosphate + H2O = Fe(II)-heme o + diphosphate [RHEA:28070]
